Chromatin organisation > post-translational histone modification > histone lysine methylation > JmjC group histone demethylase activities > histone demethylase (PKDM8)
Acer truncatum, MapMan bin assignment (PLAZA 5.0)

Identifier: 12.3.3.8.5
Parent bin: Chromatin organisation > post-translational histone modification > histone lysine methylation > JmjC group histone demethylase activities

Genes assigned to this bin (1):
- Atru.chr6.1514
